Organism: Caulobacter mirabilis. Proteins placed by automatic annotation (unreviewed entries).

Sub-pathway: 5-phospho-alpha-D-ribose 1-diphosphate from D-ribose 5-phosphate (route I)
Step 1 of 1: ribose-phosphate diphosphokinase (EC 2.7.6.1). Genes: prs (CSW64_04875, A0A2D2AUV8)
  D-ribose 5-phosphate + ATP = 5-phospho-alpha-D-ribose 1-diphosphate + AMP + H(+) [RHEA:15609]

Pathway: 5-phospho-alpha-D-ribose 1-diphosphate biosynthesis (metabolic intermediate biosynthesis) in Caulobacter mirabilis.
